Organism: Fischerella muscicola CCMEE 5323. Proteins placed by automatic annotation (unreviewed entries).

Sub-pathway: D-glyceraldehyde 3-phosphate and acetaldehyde from 2-deoxy-alpha-D-ribose 1-phosphate
Step 2 of 2: deoxyribose-phosphate aldolase (EC 4.1.2.4). Genes: deoC (CEN44_15790, A0A2N6K158)
  2-deoxy-D-ribose 5-phosphate = D-glyceraldehyde 3-phosphate + acetaldehyde [RHEA:12821]

Pathway: 2-deoxy-D-ribose 1-phosphate degradation (carbohydrate degradation) in Fischerella muscicola CCMEE 5323.
